Carotenoid biosynthesis in Candidatus Liberibacter americanus str. Sao Paulo
Subsystem of KBase model GCF_000496595.1, a genome-scale metabolic model of Candidatus Liberibacter americanus str. Sao Paulo. It holds 3 reactions and 1 gene.
The model file names no subsystems; reactions are grouped by the subsystem or pathway that their identifiers have in BiGG, VMH, KEGG or MetaCyc, so a group may be only a fragment of its pathway.

- 2 Geranylgeranyl diphosphate => PPi + H+ + Prephytoene diphosphate in the cytosol. Geranylgeranyl-diphosphate:geranylgeranyl-diphosphate geranylgeranyltransferase (EC 2.5.1.32, 2.5.1.99), encoded by LAM_RS04740. KEGG R02065.
- Prephytoene diphosphate => PPi + H+ + 15-cis-Phytoene in the cytosol. prephytoene diphosphate:geranylgeranyl-diphosphate geranylgeranyltransferase (EC 2.5.1.32), encoded by LAM_RS04740. KEGG R04218.
- Prephytoene diphosphate => PPi + H+ + Phytoene in the cytosol. prephytoene diphosphate:geranylgeranyl-diphosphate geranylgeranyltransferase (EC 2.5.1.32), encoded by LAM_RS04740. KEGG R07270.